Organism: Lactuca sativa
Source: MapMan bin assignment (PLAZA 5.0)

Prospindle assembly factor (1):
Lsat_1_v5_gn_8_134661

Centromere assembly maintenance (9):
Lsat_1_v5_gn_1_43120, Lsat_1_v5_gn_2_120680, Lsat_1_v5_gn_2_122181, Lsat_1_v5_gn_2_63440, Lsat_1_v5_gn_5_151460, Lsat_1_v5_gn_6_35500, Lsat_1_v5_gn_9_88981, Lsat_1_v5_gn_9_89781, Lsat_1_v5_gn_9_90560

Kinetochore proteins (13):
Lsat_1_v5_gn_8_80961, Lsat_1_v5_gn_3_132221, Lsat_1_v5_gn_4_72880, Lsat_1_v5_gn_5_105520, Lsat_1_v5_gn_9_45780, Lsat_1_v5_gn_9_116440, Lsat_1_v5_gn_6_104820, Lsat_1_v5_gn_1_34820, Lsat_1_v5_gn_4_112801, Lsat_1_v5_gn_4_97940, Lsat_1_v5_gn_5_15901, Lsat_1_v5_gn_4_112761, Lsat_1_v5_gn_9_118160

Microtubule destabilizing motor protein (4):
Lsat_1_v5_gn_5_130420, Lsat_1_v5_gn_5_103100, Lsat_1_v5_gn_4_102181, Lsat_1_v5_gn_5_62360

MapMan bin: Cell cycle organisation > mitosis and meiosis > chromosome segregation
Identifier: 13.3.2
Parent bin: Cell cycle organisation > mitosis and meiosis
Child terms with annotated genes: Cell cycle organisation > mitosis and meiosis > chromosome segregation > prospindle assembly factor (TPX2) (1); Cell cycle organisation > mitosis and meiosis > chromosome segregation > centromere assembly and maintenance (9); Cell cycle organisation > mitosis and meiosis > chromosome segregation > kinetochore proteins (13); Cell cycle organisation > mitosis and meiosis > chromosome segregation > microtubule destabilizing motor protein (Kinesin-13) (4)
